A KEGG organism pathway
Organism: Niastella koreensis (Prokaryotes > Bacteria > Bacteroidota > Niastella)
Genes are placed on KEGG's reference pathway by orthology. The organism may not use every step.

## Genes
- Niako_5115: exonuclease RecJ [K07462; EC 3.1.-.-]
- Niako_1586: single-strand binding protein [K03111]
- Niako_3883: single-strand binding protein/Primosomal replication protein n [K03111]
- Niako_5049: single-strand binding protein [K03111]
- Niako_5789: single-strand binding protein [K03111]
- Niako_2024: DNA replication and repair protein RecF [K03629]
- Niako_5742: DNA replication and repair protein RecO [K03584]
- Niako_6017: DNA replication and repair protein RecR [K06187]
- Niako_6285: Protein recA [K03553]
- Niako_6289: DNA polymerase I [K02335; EC 2.7.7.7]
- Niako_5087: Holliday junction DNA helicase subunit RuvA [K03550]
- Niako_6946: Holliday junction DNA helicase subunit RuvB [K03551; EC 5.6.2.4]
- Niako_6930: Holliday junction endonuclease RuvC [K01159; EC 3.1.21.10]
- Niako_4786: putative transcriptional regulator [K03655; EC 5.6.2.4]
- Niako_7307: ATP-dependent DNA helicase RecG [K03655; EC 5.6.2.4]
- Niako_1024: DNA polymerase III, alpha subunit [K02337; EC 2.7.7.7]
- Niako_6359: DNA polymerase III, beta subunit [K02338; EC 2.7.7.7]
- Niako_5521: DNA polymerase III, subunits gamma and tau [K02343; EC 2.7.7.7]
- Niako_0902: DNA polymerase III, delta subunit [K02340; EC 2.7.7.7]
- Niako_5801: DNA polymerase III gamma/tau subunits-like protein [K02341; EC 2.7.7.7]
- Niako_2995: DNA polymerase III, epsilon subunit [K02342; EC 2.7.7.7]
- Niako_4422: Exonuclease RNase T and DNA polymerase III [K02342; EC 2.7.7.7]
- Niako_4801: Exonuclease RNase T and DNA polymerase III [K02342; EC 2.7.7.7]
- Niako_2926: replication restart DNA helicase PriA [K04066; EC 5.6.2.4]

The pathway described above: Homologous recombination - Niastella koreensis
KEGG pathway nko03440
Class: Genetic Information Processing > Replication and repair

Homologous recombination (HR) is essential for the accurate repair of DNA double-strand breaks (DSBs), potentially lethal lesions. HR takes place in the late S-G2 phase of the cell cycle and involves the generation of a single-stranded region of DNA, followed by strand invasion, formation of a Holliday junction, DNA synthesis using the intact strand as a template, branch migration and resolution. It is investigated that RecA/Rad51 family proteins play a central role. The breast cancer susceptibility protein Brca2 and the RecQ helicase BLM (Bloom syndrome mutated) are tumor suppressors that maintain genome integrity, at least in part, through HR.
